AMP biosynthesis via de novo pathway in Novosphingobium marinum

Class: Purine metabolism. Proteins placed by automatic annotation (unreviewed entries).

Sub-pathway: AMP from IMP
Step 1 of 2: adenylosuccinate synthase (EC 6.3.4.4). Genes: purA (FHS75_003306, A0A7Y9Y0X9)
  IMP + L-aspartate + GTP = N(6)-(1,2-dicarboxyethyl)-AMP + GDP + phosphate + 2 H(+) [RHEA:15753]
Step 2 of 2: adenylosuccinate lyase (EC 4.3.2.2). Genes: FHS75_000132 (A0A7Y9XSR5)
  (2S)-2-[5-amino-1-(5-phospho-beta-D-ribosyl)imidazole-4-carboxamido]succinate = 5-amino-1-(5-phospho-beta-D-ribosyl)imidazole-4-carboxamide + fumarate [RHEA:23920]
  N(6)-(1,2-dicarboxyethyl)-AMP = fumarate + AMP [RHEA:16853]
